Non-classical role of vitamin D
Organism: Sus scrofa. WikiPathways WP5133.
This pathway was inferred from Homo sapiens pathway WP5133.gpml (WP5133_r136741) with a 100.0% conversion rate.
Classified as: vitamin D metabolic pathway; vitamin D signaling pathway; diabetes mellitus; COVID-19; hypertension

Vitamin D is known for its participation in various skeletal and non-skeletal muscle homeostasis. In addition to Calcium (Ca²⁺) and phosphorous (P) absorption, its association with CVD, hypertention, cancer, obesity, diabetes and immune system has been reported. It actively participates in the regulation of cardiovascular system through Renin Angiotensin Aldosterone System (RAAS). Renin is secreted by the kidney and it activates the formation of angiotensin II that leads to the decreased production of nitric oxide (NO) and increased endothelial vascular dysfunction (Pérez-Hernández et al., 2016). Vitamin D causes the insulin release, facilitates muscle contraction and glucose uptake by enhancing the activity of glucose transporter 4 (GLUT4) channels in the cells (Berridge, 2017) and reduces the aldosterone . From last few years vitamin D has gained special attention as immunomodulatory agent. The immunologic cells such as B cells, T cells, and antigen presenting cells express vitamin D receptors on their cells as well as are capable of synthesizing vitamin D metabolites especially calcitriol. The beneficial effects of vitamin D are linked with both innate and adaptive immune systems. During vitamin D deficiency an unwanted production of pro-inflammatory cytokines cause atherosclerotic lesions and atherogenesis. These conditions lead to increased vasoconstriction and decreased vasodilation, endothelial dysfunction, and alleviated nitric oxide formation. Furthermore, the expression of angiotensin-converting enzyme 2 (ACE2; responsible for the retrospective production of Ang1-7 form Ang II) is also reduced in vitamin D deficient subjects. Such individuals are more vulnerable to infectious diseases, especially, recent pandemic of COVID-19 (Malek Mahdavi, 2020).

Interactions (the order is not curated; it follows the arrows of the diagram):
1. 7-Dehydrocholesterol => Cholecalciferol
2. Cholecalciferol => 25-hydroxycholecalciferol (catalysed by CYP2R1)
3. 25-hydroxycholecalciferol => 1,25-dihydroxycholecalciferol:Vitamin D receptor agonists complex (catalysed by CYP27B1)
4. Kidney is linked to REN
5. AGT is linked to Liver
6. AGT => Angiotensin I (stimulated by REN)
7. Angiotensin I is linked to ([Apoptosis], [Fibrosis], [Inflammation])
8. Angiotensin I => Angiotensin II (catalysed by ACE)
9. Angiotensin II => Angiotensin I (catalysed by ACE2)
10. Angiotensin II binds AGTR2
11. Angiotensin II binds AGTR1
12. AGTR2 => & anti-proliferation (dashed line)
13. AGTR1 => Increase in Na, K retention, Increase vasoconstriction ([Cytokines and inflammation], [ROS production]) (dashed line)
14. AGTR1 stimulates Aldosterone
15. 1,25-dihydroxycholecalciferol -| REN
16. S -| ACE2
17. 1,25-dihydroxycholecalciferol stimulates ACE2 (PMID 32685191)
18. 1,25-dihydroxycholecalciferol is linked to Strong immunity

Genes and proteins (8): AGT, AGTR1, AGTR2, CYP2R1, ACE2, REN, CYP27B1, ACE

Metabolites: Aldosterone, 1,25-dihydroxycholecalciferol, Vitamin D receptor agonists, 25-hydroxycholecalciferol, Angiotensin I, 7-Dehydrocholesterol, Cholecalciferol, Angiotensin II

Linked pathways: Cytokines and inflammation; Vasodilation; ROS production; Apoptosis; Fibrosis; Inflammation
Diagram labels: Skin; UV (295-320 nm); Blood stream; SARS glycoprotein spike; SARS Cov-2 with genome
Notes on components:
- AGT: "Angiotensinogen" originally
- AGTR1: "Type-1 angiotensin II receptor" originally
- AGTR2: "Type-2 angiotensin II receptor" originally
- CYP2R1: "25-hydroxylase" originally
- AGTR1: "Renal Type-1 angiotensin II receptor" originally
- REN: "Renin" originally
- CYP27B1: "1-alpha-hydroxylase" originally
References:
- McLachlan CS (2020) The angiotensin-converting enzyme 2 (ACE2) receptor in the prevention and treatment of COVID-19 are distinctly different paradigms. Clin Hypertens. PMID 32685191